Photosynthesis > photophosphorylation > ATP synthase complex > peripheral CF1 subcomplex
Anthoceros agrestis, MapMan bin assignment (PLAZA 5.0)

Identifier: 1.1.9.2
Parent bin: Photosynthesis > photophosphorylation > ATP synthase complex
Child terms with annotated genes: Photosynthesis > photophosphorylation > ATP synthase complex > peripheral CF1 subcomplex > subunit gamma (1); Photosynthesis > photophosphorylation > ATP synthase complex > peripheral CF1 subcomplex > subunit delta (1)

Photosynthesis > photophosphorylation > ATP synthase complex > peripheral CF1 subcomplex > subunit gamma (1):
AagrBONN_evm.TU.Sc2ySwM_228.656

Photosynthesis > photophosphorylation > ATP synthase complex > peripheral CF1 subcomplex > subunit delta (1):
AagrBONN_evm.TU.Sc2ySwM_362.1478
